Pathway: Virion - Adenovirus - Anolis sagrei ordinatus (Brown anole)
KEGG pathway asao03267
Organism: Anolis sagrei ordinatus (Brown anole) (Eukaryotes > Animals > Reptiles > Squamata)
Genes are placed on KEGG's reference pathway by orthology. The organism may not use every step.
Class: Genetic Information Processing > Information processing in viruses

Genes
  CD80 (132770254): LOW QUALITY PROTEIN: T-lymphocyte activation antigen CD80 [K05412]
  CXADR (132771927): coxsackievirus and adenovirus receptor [K06788]
